A KEGG organism pathway
Organism: Fervidobacterium nodosum (Prokaryotes > Bacteria > Thermotogota > Fervidobacterium)
Derived from the reference map by orthology, which does not show that the pathway is active here.

Reaction sequence 1 (genes listed for only part of it)
1) Triacylglycerol => 1,2-Diacyl-sn-glycerol. Triacylglycerol + H2O <=> 1,2-Diacyl-sn-glycerol + Fatty acid (R02250, EC 3.1.1.3). Catalysed by triacylglycerol lipase: Fnod_1333.
2) 1,2-Diacyl-sn-glycerol => 1-Acylglycerol. 1,2-Diacyl-sn-glycerol + H2O <=> 1-Acylglycerol + Fatty acid (R02687, EC 3.1.1.3). Catalysed by triacylglycerol lipase: Fnod_1333.
3) 1-Acylglycerol => Glycerol. Reaction R01351. No gene is listed for this step.

Further reactions
- 1-Acyl-sn-glycerol 3-phosphate => Phosphatidate. Phosphatidate + CoA <=> 1-Acyl-sn-glycerol 3-phosphate + Acyl-CoA (R02241, EC 2.3.1.51). Catalysed by 1-acyl-sn-glycerol-3-phosphate acyltransferase: Fnod_0928.
- Glycerol => sn-Glycerol 3-phosphate. ATP + Glycerol <=> ADP + sn-Glycerol 3-phosphate (R00847, EC 2.7.1.30). Catalysed by glycerol kinase: Fnod_0409.
- Acyl phosphate + sn-Glycerol 3-phosphate => 1-Acyl-sn-glycerol 3-phosphate. Acyl phosphate + sn-Glycerol 3-phosphate <=> 1-Acyl-sn-glycerol 3-phosphate + Orthophosphate (R12241, EC 2.3.1.275). Catalysed by acyl phosphate:glycerol-3-phosphate acyltransferase: Fnod_0924, Fnod_0548.
- 1,2-Diacyl-sn-glycerol => Phosphatidate. ATP + 1,2-Diacyl-sn-glycerol <=> ADP + Phosphatidate (R02240, EC 2.7.1.107). Catalysed by diacylglycerol kinase (ATP): Fnod_0045.
- Digalactosyl-diacylglycerol => 1,2-Diacyl-3-beta-D-galactosyl-sn-glycerol. Digalactosyl-diacylglycerol + H2O <=> 1,2-Diacyl-3-beta-D-galactosyl-sn-glycerol + D-Galactose (R04470, EC 3.2.1.22). Catalysed by alpha-galactosidase: Fnod_0417.
- D-Glycerate => 2-Phospho-D-glycerate. D-Glycerate + ATP <=> 2-Phospho-D-glycerate + ADP (R08572, EC 2.7.1.165). Catalysed by glycerate 2-kinase: Fnod_1253.
- Acyl-[acyl-carrier protein] => Acyl phosphate. Acyl-[acyl-carrier protein] + Orthophosphate <=> Acyl phosphate + Acyl-carrier protein (R12240, EC 2.3.1.274). Catalysed by phosphate acyltransferase: Fnod_0837.

The pathway described above: Glycerolipid metabolism - Fervidobacterium nodosum
KEGG pathway fno00561
Class: Metabolism > Lipid metabolism
